# Solute transport > channels > chloride anion channel (VCCN)

Organism: Trifolium pratense
Source: MapMan bin assignment (PLAZA 5.0)

Genes assigned to this bin (1):
- TPR.G15979

Identifier: 24.3.8
Parent bin: Solute transport > channels
